Organism: Bifidobacterium ramosum. Proteins placed by automatic annotation (unreviewed entries).

Member: phosphatidylglycerol--prolipoprotein diacylglyceryl transferase (EC 2.5.1.145). Genes: lgt (DSM100688_0468, A0A6L4X3Q6)
  L-cysteinyl-[prolipoprotein] + a 1,2-diacyl-sn-glycero-3-phospho-(1'-sn-glycerol) = an S-1,2-diacyl-sn-glyceryl-L-cysteinyl-[prolipoprotein] + sn-glycerol 1-phosphate + H(+) [RHEA:56712]

Pathway: lipoprotein biosynthesis (diacylglyceryl transfer) (protein modification) in Bifidobacterium ramosum.
